Organism: Clupea harengus. Proteins placed by automatic annotation (unreviewed entries).

Sub-pathway: AMP from 3',5'-cyclic AMP
Step 1 of 1: 3',5'-cyclic-AMP phosphodiesterase (EC 3.1.4.53). Genes: pde4ca (A0A6P3VWW5), pde4cb (A0A6P3VXB7), pde4d (A0A6P3VXT2), pde4a (A0A6P3W483), pde4ba (A0A6P3WFN6), LOC105891304 (A0A6P8ERV4), LOC105895792 (A0A6P8F0N1), LOC105902626 (A0A6P8G227)
  3',5'-cyclic AMP + H2O = AMP + H(+) [RHEA:25277]

Not placed at a step:
Other members. Genes: pde8a (A0A6P3VF65)

Pathway: 3',5'-cyclic AMP degradation (purine metabolism) in Clupea harengus.
